Serine biosynthesis in Haladaptatus halobius PSR5

Genome GCF_020618475.1 (Euryarchaeota); 3 of 4 orthologous groups present.

- SerA, Phosphoglycerate dehydrogenase (COG0111; EC 1.1.1.95): LIW51_RS00820 (WP_227375370.1, 311 aa), LIW51_RS03980 (WP_227375931.1, 336 aa), LIW51_RS11120 (WP_227374199.1, 330 aa), LIW51_RS14755 (WP_227374860.1, 526 aa), LIW51_RS23025 (WP_227377422.1, 323 aa), LIW51_RS24140 (WP_227378688.1, 322 aa), LIW51_RS24730 (WP_227378800.1, 335 aa), LIW51_RS27450 (WP_227378614.1, 309 aa), LIW51_RS32405 (WP_227379607.1, 192 aa)
  (2R)-3-phosphoglycerate + NAD(+) = 3-phosphooxypyruvate + NADH + H(+)
- SerB, Phosphoserine phosphatase (COG0560; EC 3.1.3.3): LIW51_RS14775 (WP_227374864.1, 211 aa)
  (1) O-phospho-L-serine + H2O = L-serine + phosphate. (2) O-phospho-D-serine + H2O = D-serine + phosphate
- GlyA, Glycine/serine hydroxymethyltransferase (COG0112; EC 2.1.2.1): LIW51_RS08300 (WP_227373571.1, 415 aa), LIW51_RS20185 (WP_227378224.1, 415 aa), LIW51_RS23780 (WP_227377561.1, 415 aa)
  (6R)-5,10-methylene-5,6,7,8-tetrahydrofolate + glycine + H2O = (6S)-5,6,7,8-tetrahydrofolate + L-serine
Not found in this genome: SerC (COG1932)
